MapMan bin: Secondary metabolism > terpenoids > terpene biosynthesis > mono-/sesquiterpene-/diterpene synthase
Species: Spirodela polyrhiza
Database: MapMan bin assignment (PLAZA 5.0)
Identifier: 9.1.4.2
Parent bin: Secondary metabolism > terpenoids > terpene biosynthesis

Genes assigned to this bin (5):
Spipo1G0017700, Spipo0G0064100, Spipo7G0005600, Spipo7G0008400, Spipo7G0006200
